protein > degradation;amino acid metabolism > synthesis > aspartate family > methionine
Chlamydomonas reinhardtii, MapMan bin assignment (MapMan 3, JGI v5.5)

Parent bin: protein > degradation;amino acid metabolism > synthesis > aspartate family
Child terms with annotated genes: protein > degradation;amino acid metabolism > synthesis > aspartate family > methionine > homocysteine S-methyltransferase (4)

protein > degradation;amino acid metabolism > synthesis > aspartate family > methionine > homocysteine S-methyltransferase (4):
- CHLRE_01g015700v5 (uncharacterized protein)
- CHLRE_06g305850v5 (uncharacterized protein)
- CHLRE_08g362700v5 (uncharacterized protein)
- CHLRE_10g446300v5 (uncharacterized protein)
